Organism: Candidatus Accumulibacter aalborgensis. Proteins placed by automatic annotation (unreviewed entries).

Sub-pathway: L-valine from pyruvate
Step 1 of 4: acetolactate synthase (EC 2.2.1.6). Genes: ilvB (ACCAA_190027, A0A1A8XI38), ilvN (ACCAA_190028, A0A1A8XJJ0), ilvI (ACCAA_220012, A0A1A8XLF0), ilvH (ACCAA_220013, A0A1A8XNH1)
  2 pyruvate + H(+) = (2S)-2-acetolactate + CO2 [RHEA:25249]
Step 2 of 4: ketol-acid reductoisomerase (NADP(+)) (EC 1.1.1.86); ketol-acid reductoisomerase [NAD(P)(+)] (EC 1.1.1.383). Genes: ilvC (ACCAA_220014, A0A1A8XK39)
  (2R)-2,3-dihydroxy-3-methylbutanoate + NADP(+) = (2S)-2-acetolactate + NADPH + H(+) [RHEA:22068]
  (2R,3R)-2,3-dihydroxy-3-methylpentanoate + NADP(+) = (S)-2-ethyl-2-hydroxy-3-oxobutanoate + NADPH + H(+) [RHEA:13493]
Step 3 of 4: dihydroxy-acid dehydratase (EC 4.2.1.9). Genes: ilvD (ACCAA_440041, A0A1A8XQX5)
  (2R,3R)-2,3-dihydroxy-3-methylpentanoate = (S)-3-methyl-2-oxopentanoate + H2O [RHEA:27694]
  (2R)-2,3-dihydroxy-3-methylbutanoate = 3-methyl-2-oxobutanoate + H2O [RHEA:24809]
Step 4 of 4: branched-chain-amino-acid transaminase (EC 2.6.1.42). Genes: ilvE (ACCAA_20159, A0A1A8XIU2)
  L-valine + 2-oxoglutarate = 3-methyl-2-oxobutanoate + L-glutamate [RHEA:24813]
  L-leucine + 2-oxoglutarate = 4-methyl-2-oxopentanoate + L-glutamate [RHEA:18321]
  L-isoleucine + 2-oxoglutarate = (S)-3-methyl-2-oxopentanoate + L-glutamate [RHEA:24801]

Pathway: L-valine biosynthesis (amino-acid biosynthesis) in Candidatus Accumulibacter aalborgensis.
